Cellulose degradation in Teratosphaeria nubilosa

Class: Glycan metabolism. Proteins placed by automatic annotation (unreviewed entries).

Other members. Genes: EJ03DRAFT_353547 (A0A6G1L1Y8), EJ03DRAFT_44909 (A0A6G1LF64)
